Organism: Cellulomonas xylanilytica. Proteins placed by automatic annotation (unreviewed entries).

Member: glucose-1-phosphate adenylyltransferase (EC 2.7.7.27). Genes: glgC (CXY01_17240, A0A510V2U4)
  alpha-D-glucose 1-phosphate + ATP + H(+) = ADP-alpha-D-glucose + diphosphate [RHEA:12120]
Member: maltokinase (EC 2.7.1.175). Genes: CXY01_32510 (A0A510V9T3)
  D-maltose + ATP = alpha-maltose 1-phosphate + ADP + H(+) [RHEA:31915]
Other members. Genes: glgB (CXY01_32430, A0A510V782)

Pathway: glycogen biosynthesis (glycan biosynthesis) in Cellulomonas xylanilytica.
